EMBL GEMs Demequina lutea NBRC 106155: Cell Envelope Biosynthesis
Organism: Demequina lutea NBRC 106155
97 reactions and 34 genes.
The model file names no subsystems; reactions are grouped by the subsystem or pathway that their identifiers have in BiGG, VMH, KEGG or MetaCyc, so a group may be only a fragment of its pathway.

reaction | equation | compartment | EC | gene rule | PMID
3-oxoacyl-[acyl-carrier-protein] reductase (n-C4:0) | Acetoacetyl-ACP + H+ + NADPH <-> (3R)-3-Hydroxyacyl-[acyl-carrier protein] + NADP+ | cytosol | 1.1.1.100 | WP_062074904.1 or WP_062074964.1 or WP_062075119.1 or WP_062075945.1 | -
3-hydroxyacyl-[acyl-carrier-protein] dehydratase (n-C4:0) | (3R)-3-Hydroxyacyl-[acyl-carrier protein] -> But-2-enoyl-[acyl-carrier protein] + H2O | cytosol | 4.2.1.58 | - | -
Enoyl-[acyl-carrier-protein] reductase (NADPH) (n-C4:0) | But-2-enoyl-[acyl-carrier protein] + H+ + NADPH -> Butyryl-ACP (n-C4:0ACP) + NADP+ | cytosol | 2.3.1.86 | - | -
3-oxoacyl-[acyl-carrier-protein] synthase (n-C6:0) | Butyryl-ACP (n-C4:0ACP) + H+ + Malonyl-[acyl-carrier protein] -> 3-Oxohexanoyl-[acyl-carrier protein] + Acyl carrier protein + CO2 | cytosol | 2.3.1.86 | WP_062075358.1 | -
3-oxoacyl-[acyl-carrier-protein] reductase (n-C6:0) | 3-Oxohexanoyl-[acyl-carrier protein] + H+ + NADPH <-> (R)-3-Hydroxyhexanoyl-[acyl-carrier protein] + NADP+ | cytosol | 2.3.1.86 | WP_062074904.1 or WP_062074964.1 or WP_062075119.1 or WP_062075945.1 | -
3-hydroxyacyl-[acyl-carrier-protein] dehydratase (n-C6:0) | (R)-3-Hydroxyhexanoyl-[acyl-carrier protein] -> H2O + Trans-Hex-2-enoyl-[acyl-carrier protein] | cytosol | 4.2.1.59 | - | -
Enoyl-[acyl-carrier-protein] reductase (NADPH) (n-C6:0) | H+ + NADPH + Trans-Hex-2-enoyl-[acyl-carrier protein] -> Hexanoyl-ACP (n-C6:0ACP) + NADP+ | cytosol | 2.3.1.86 | - | -
3-oxoacyl-[acyl-carrier-protein] synthase (n-C8:0) | H+ + Hexanoyl-ACP (n-C6:0ACP) + Malonyl-[acyl-carrier protein] -> 3-Oxooctanoyl-[acyl-carrier protein] + Acyl carrier protein + CO2 | cytosol | 2.3.1.86 | WP_062075358.1 | -
3-oxoacyl-[acyl-carrier-protein] reductase (n-C8:0) | 3-Oxooctanoyl-[acyl-carrier protein] + H+ + NADPH <-> (R)-3-Hydroxyoctanoyl-[acyl-carrier protein] + NADP+ | cytosol | 2.3.1.86 | WP_062074904.1 or WP_062074964.1 or WP_062075119.1 or WP_062075945.1 | -
3-hydroxyacyl-[acyl-carrier-protein] dehydratase (n-C8:0) | (R)-3-Hydroxyoctanoyl-[acyl-carrier protein] -> H2O + Trans-Oct-2-enoyl-[acyl-carrier protein] | cytosol | 4.2.1.59 | - | -
Enoyl-[acyl-carrier-protein] reductase (NADH) (n-C8:0) | H+ + NADH + Trans-Oct-2-enoyl-[acyl-carrier protein] -> NAD+ + Octanoyl-ACP (n-C8:0ACP) | cytosol | 2.3.1.- | - | -
3-oxoacyl-[acyl-carrier-protein] synthase (n-C10:0) | H+ + Malonyl-[acyl-carrier protein] + Octanoyl-ACP (n-C8:0ACP) -> 3-Oxodecanoyl-[acyl-carrier protein] + Acyl carrier protein + CO2 | cytosol | 2.3.1.86 | WP_062075358.1 | -
3-oxoacyl-[acyl-carrier-protein] reductase (n-C10:0) | 3-Oxodecanoyl-[acyl-carrier protein] + H+ + NADPH <-> (R)-3-Hydroxydecanoyl-[acyl-carrier protein] + NADP+ | cytosol | 2.3.1.86 | WP_062074904.1 or WP_062074964.1 or WP_062075119.1 or WP_062075945.1 | -
3-hydroxyacyl-[acyl-carrier-protein] dehydratase (n-C10:0) | (R)-3-Hydroxydecanoyl-[acyl-carrier protein] -> H2O + Trans-Dec-2-enoyl-[acyl-carrier protein] | cytosol | 4.2.1.59 | - | -
Trans-2-decenoyl-ACP isomerase | Trans-Dec-2-enoyl-[acyl-carrier protein] <-> Cis-dec-3-enoyl-[acyl-carrier protein] (n-C10:1) | cytosol | - | - | -
3-oxoacyl-[acyl-carrier-protein] synthase (n-C12:1) | Cis-dec-3-enoyl-[acyl-carrier protein] (n-C10:1) + H+ + Malonyl-[acyl-carrier protein] -> 3-oxo-cis-dodec-5-enoyl-[acyl-carrier protein] + Acyl carrier protein + CO2 | cytosol | 2.3.1.41 | WP_062075358.1 | -
3-oxoacyl-[acyl-carrier-protein] reductase (n-C12:1) | 3-oxo-cis-dodec-5-enoyl-[acyl-carrier protein] + H+ + NADPH -> (R)-3-hydroxy-cis-dodec-5-enoyl-[acyl-carrier protein] + NADP+ | cytosol | 1.1.1.100 | WP_062074904.1 or WP_062074964.1 or WP_062075119.1 or WP_062075945.1 | -
3-hydroxyacyl-[acyl-carrier-protein] dehydratase (n-C12:1) | (R)-3-hydroxy-cis-dodec-5-enoyl-[acyl-carrier protein] -> H2O + Trans-3-cis-5-dodecenoyl-[acyl-carrier protein] | cytosol | 4.2.1.61 | - | -
Enoyl-[acyl-carrier-protein] reductase (NADH) (n-C12:1) | H+ + NADH + Trans-3-cis-5-dodecenoyl-[acyl-carrier protein] -> Cis-dodec-5-enoyl-[acyl-carrier protein] (n-C12:1) + NAD+ | cytosol | 1.3.1.9 | - | -
3-oxoacyl-[acyl-carrier-protein] synthase (n-C14:1) | Cis-dodec-5-enoyl-[acyl-carrier protein] (n-C12:1) + H+ + Malonyl-[acyl-carrier protein] -> 3-oxo-cis-myristol-7-eoyl-[acyl-carrier protein] + Acyl carrier protein + CO2 | cytosol | 2.3.1.41 | WP_062075358.1 | -
3-oxoacyl-[acyl-carrier-protein] reductase (n-C14:1) | 3-oxo-cis-myristol-7-eoyl-[acyl-carrier protein] + H+ + NADPH -> (R)-3-hydroxy-cis-myristol-7-eoyl-[acyl-carrier protein] + NADP+ | cytosol | 1.1.1.100 | WP_062074904.1 or WP_062074964.1 or WP_062075119.1 or WP_062075945.1 | -
3-hydroxyacyl-[acyl-carrier-protein] dehydratase (n-C14:1) | (R)-3-hydroxy-cis-myristol-7-eoyl-[acyl-carrier protein] -> H2O + Trans-3-cis-7-myristoleoyl-[acyl-carrier protein] | cytosol | 4.2.1.61 | - | -
Enoyl-[acyl-carrier-protein] reductase (NADPH) (n-C14:1) | H+ + NADPH + Trans-3-cis-7-myristoleoyl-[acyl-carrier protein] -> NADP+ + Cis-tetradec-7-enoyl-[acyl-carrier protein] (n-C14:1) | cytosol | 1.3.1.10 | - | -
3-oxoacyl-[acyl-carrier-protein] synthase (n-C16:1) | H+ + Malonyl-[acyl-carrier protein] + Cis-tetradec-7-enoyl-[acyl-carrier protein] (n-C14:1) -> 3-oxo-cis-palm-9-eoyl-[acyl-carrier protein] + Acyl carrier protein + CO2 | cytosol | 2.3.1.41 | WP_062075358.1 | -
3-oxoacyl-[acyl-carrier-protein] reductase (n-C16:1) | 3-oxo-cis-palm-9-eoyl-[acyl-carrier protein] + H+ + NADPH -> (R)-3-hydroxy-cis-palm-9-eoyl-[acyl-carrier protein] + NADP+ | cytosol | 1.1.1.100 | WP_062074904.1 or WP_062074964.1 or WP_062075119.1 or WP_062075945.1 | -
3-hydroxyacyl-[acyl-carrier-protein] dehydratase (n-C16:1) | (R)-3-hydroxy-cis-palm-9-eoyl-[acyl-carrier protein] -> H2O + Trans-3-cis-9-palmitoleoyl-[acyl-carrier protein] | cytosol | 4.2.1.61 | - | -
Enoyl-[acyl-carrier-protein] reductase (NADH) (n-C16:1) | H+ + NADH + Trans-3-cis-9-palmitoleoyl-[acyl-carrier protein] -> Cis-hexadec-9-enoyl-[acyl-carrier protein] (n-C16:1) + NAD+ | cytosol | 1.3.1.9 | - | -
3-oxoacyl-[acyl-carrier-protein] synthase (n-C18:1) | H+ + Cis-hexadec-9-enoyl-[acyl-carrier protein] (n-C16:1) + Malonyl-[acyl-carrier protein] -> 3-oxo-cis-vacc-11-enoyl-[acyl-carrier protein] + Acyl carrier protein + CO2 | cytosol | 2.3.1.179 | WP_062075358.1 | -
3-oxoacyl-[acyl-carrier-protein] reductase (n-C18:1) | 3-oxo-cis-vacc-11-enoyl-[acyl-carrier protein] + H+ + NADPH -> (R)-3-hydroxy-cis-vacc-11-enoyl-[acyl-carrier protein] + NADP+ | cytosol | 1.1.1.100 | WP_062074904.1 or WP_062074964.1 or WP_062075119.1 or WP_062075945.1 | -
3-hydroxyacyl-[acyl-carrier-protein] dehydratase (n-C18:1) | (R)-3-hydroxy-cis-vacc-11-enoyl-[acyl-carrier protein] -> H2O + Trans-3-cis-11-vacceoyl-[acyl-carrier protein] | cytosol | 4.2.1.61 | - | -
Enoyl-[acyl-carrier-protein] reductase (NADPH) (n-C18:1) | H+ + NADPH + Trans-3-cis-11-vacceoyl-[acyl-carrier protein] -> NADP+ + Cis-octadec-11-enoyl-[acyl-carrier protein] (n-C18:1) | cytosol | 1.3.1.10 | - | -
Acyl-[acyl-carrier-protein] synthetase (n-C14:0) | Acyl carrier protein + ATP + Tetradecanoate (n-C14:0) -> AMP + Myristoyl-ACP (n-C14:0ACP) + Diphosphate | cytosol | 6.2.1.20 | WP_083971555.1 | -
3-oxoacyl-[acyl-carrier-protein] synthase (n-C16:0) | H+ + Malonyl-[acyl-carrier protein] + Myristoyl-ACP (n-C14:0ACP) -> 3-Oxohexadecanoyl-[acyl-carrier protein] + Acyl carrier protein + CO2 | cytosol | 2.3.1.86 | WP_062075358.1 | -
3-oxoacyl-[acyl-carrier-protein] reductase (n-C16:0) | 3-Oxohexadecanoyl-[acyl-carrier protein] + H+ + NADPH <-> R-3-hydroxypalmitoyl-[acyl-carrier protein] + NADP+ | cytosol | 2.3.1.86 | WP_062074904.1 or WP_062074964.1 or WP_062075119.1 or WP_062075945.1 | -
3-hydroxyacyl-[acyl-carrier-protein] dehydratase (n-C16:0) | R-3-hydroxypalmitoyl-[acyl-carrier protein] -> H2O + Trans-Hexadec-2-enoyl-[acyl-carrier protein] | cytosol | 4.2.1.59 | - | -
Enoyl-[acyl-carrier-protein] reductase (NADPH) (n-C16:0) | H+ + NADPH + Trans-Hexadec-2-enoyl-[acyl-carrier protein] -> NADP+ + Palmitoyl-ACP (n-C16:0ACP) | cytosol | 1.3.1.10 | - | -
3-oxoacyl-[acyl-carrier-protein] synthase (n-C18:0) | H+ + Malonyl-[acyl-carrier protein] + Palmitoyl-ACP (n-C16:0ACP) -> 3-Oxooctadecanoyl-[acyl-carrier protein] + Acyl carrier protein + CO2 | cytosol | 2.3.1.41 | WP_062075358.1 | -
3-oxoacyl-[acyl-carrier-protein] reductase (n-C18:0) | 3-Oxooctadecanoyl-[acyl-carrier protein] + H+ + NADPH <-> (R)-3-Hydroxyoctadecanoyl-[acyl-carrier protein] + NADP+ | cytosol | 1.1.1.100 | WP_062074904.1 or WP_062074964.1 or WP_062075119.1 or WP_062075945.1 | -
3-hydroxyacyl-[acyl-carrier-protein] dehydratase (n-C18:0) | (R)-3-Hydroxyoctadecanoyl-[acyl-carrier protein] -> H2O + Trans-octadec-2-enoyl-[acyl-carrier protein] | cytosol | 4.2.1.61 | - | -
Enoyl-[acyl-carrier-protein] reductase (NADH) (n-C18:0) | H+ + NADH + Trans-octadec-2-enoyl-[acyl-carrier protein] -> NAD+ + Octadecanoyl-ACP (n-C18:0ACP) | cytosol | 1.3.1.9 | - | -
Acyl-[acyl-carrier-protein] synthetase  (n-C14:1) | Acyl carrier protein + ATP + Tetradecenoate (n-C14:1) -> AMP + Diphosphate + Cis-tetradec-7-enoyl-[acyl-carrier protein] (n-C14:1) | cytosol | 6.2.1.20 | WP_083971555.1 | -
Fatty-acyl-ACP hydrolase | H2O + Cis-tetradec-7-enoyl-[acyl-carrier protein] (n-C14:1) -> Acyl carrier protein + H+ + Tetradecenoate (n-C14:1) | cytosol | 3.1.2.14 | - | -
Acyl-[acyl-carrier-protein] synthetase  (n-C16:0) | Acyl carrier protein + ATP + Hexadecanoate (n-C16:0) -> AMP + Palmitoyl-ACP (n-C16:0ACP) + Diphosphate | cytosol | 6.2.1.20 | WP_083971555.1 | -
Acyl-[acyl-carrier-protein] synthetase  (n-C16:1) | Acyl carrier protein + ATP + Hexadecenoate (n-C16:1) -> AMP + Cis-hexadec-9-enoyl-[acyl-carrier protein] (n-C16:1) + Diphosphate | cytosol | - | WP_083971555.1 | -
Acyl-[acyl-carrier-protein] synthetase  (n-C18:1) | Acyl carrier protein + ATP + Octadecenoate (n-C18:1) -> AMP + Cis-octadec-11-enoyl-[acyl-carrier protein] (n-C18:1) + Diphosphate | cytosol | - | WP_083971555.1 | -
Acyl-[acyl-carrier-protein] synthetase  (n-C18:0) | Acyl carrier protein + ATP + Octadecanoate (n-C18:0) -> AMP + Octadecanoyl-ACP (n-C18:0ACP) + Diphosphate | cytosol | 6.2.1.20 | WP_083971555.1 | -
Acyl-[acyl-carrier-protein] synthetase  (n-C12:0) | Acyl carrier protein + ATP + Dodecanoate (n-C12:0) -> AMP + Dodecanoyl-ACP (n-C12:0ACP) + Diphosphate | cytosol | 6.2.1. | WP_083971555.1 | -
3-oxoacyl-[acyl-carrier-protein] synthase (n-C14:0) | Dodecanoyl-ACP (n-C12:0ACP) + H+ + Malonyl-[acyl-carrier protein] -> 3-Oxotetradecanoyl-[acyl-carrier protein] + Acyl carrier protein + CO2 | cytosol | 2.3.1.86 | WP_062075358.1 | -
3-oxoacyl-[acyl-carrier-protein] reductase (n-C14:0) | 3-Oxotetradecanoyl-[acyl-carrier protein] + H+ + NADPH <-> (R)-3-Hydroxytetradecanoyl-[acyl-carrier protein] + NADP+ | cytosol | 2.3.1.86 | WP_062074904.1 or WP_062074964.1 or WP_062075119.1 or WP_062075945.1 | -
Acyl-[acyl-carrier-protein] synthetase  (n-C10:0) | Acyl carrier protein + ATP + Decanoate (n-C10:0) -> AMP + Decanoyl-ACP (n-C10:0ACP) + Diphosphate | cytosol | 6.2.1.20 | WP_083971555.1 | -
3-oxoacyl-[acyl-carrier-protein] synthase (n-C12:0) | Decanoyl-ACP (n-C10:0ACP) + H+ + Malonyl-[acyl-carrier protein] -> 3-Oxododecanoyl-[acyl-carrier protein] + Acyl carrier protein + CO2 | cytosol | 2.3.1.86 | WP_062075358.1 | -
3-oxoacyl-[acyl-carrier-protein] reductase (n-C12:0) | 3-Oxododecanoyl-[acyl-carrier protein] + H+ + NADPH <-> (R)-3-Hydroxydodecanoyl-[acyl-carrier protein] + NADP+ | cytosol | 2.3.1.86 | WP_062074904.1 or WP_062074964.1 or WP_062075119.1 or WP_062075945.1 | -
Acyl-[acyl-carrier-protein] synthetase  (n-C8:0) | Acyl carrier protein + ATP + Octanoate (n-C8:0) -> AMP + Octanoyl-ACP (n-C8:0ACP) + Diphosphate | cytosol | 6.2.1. | WP_083971555.1 | -
D-alanine-D-alanine ligase (reversible) | 2 D-Alanine + ATP <-> ADP + D-Alanyl-D-alanine + H+ + Phosphate | cytosol | 6.3.2.4 | WP_062075646.1 or WP_062075901.1 | -
UDP-N-acetylmuramoyl-L-alanyl-D-glutamyl-meso-2,6-diaminopimeloyl-D-alanyl-D-alanine synthetase | D-Alanyl-D-alanine + ATP + UDP-N-acetylmuramoyl-L-alanyl-D-gamma-glutamyl-meso-2,6-diaminopimelate -> ADP + H+ + Phosphate + UDP-N-acetylmuramoyl-L-alanyl-D-glutamyl-meso-2,6-diaminopimeloyl-D-alanyl-D-alanine | cytosol | 6.3.2.10 | WP_062076120.1 | -
Phospho-N-acetylmuramoyl-pentapeptide-transferase (meso-2,6-diaminopimelate) | Undecaprenyl phosphate + UDP-N-acetylmuramoyl-L-alanyl-D-glutamyl-meso-2,6-diaminopimeloyl-D-alanyl-D-alanine -> Undecaprenyl-diphospho-N-acetylmuramoyl-L-alanyl-D-glutamyl-meso-2,6-diaminopimeloyl-D-alanyl-D-alanine + UMP | cytosol | 2.7.8.13 | WP_062076121.1 | -
UDP-N-acetylglucosamine-N-acetylmuramyl-(pentapeptide)pyrophosphoryl-undecaprenol N-acetylglucosamine transferase | UDP-N-acetyl-D-glucosamine + Undecaprenyl-diphospho-N-acetylmuramoyl-L-alanyl-D-glutamyl-meso-2,6-diaminopimeloyl-D-alanyl-D-alanine -> H+ + Undecaprenyl-diphospho-N-acetylmuramoyl-(N-acetylglucosamine)-L-ala-D-glu-meso-2,6-diaminopimeloyl-D-ala-D-ala + UDP | cytosol | 2.4.1.227 | WP_062076123.1 | -
Fatty-acid-CoA thioesterase (decanoate) | Decanoyl-CoA (n-C10:0CoA) + H2O -> CoA + Decanoate (n-C10:0) + H+ | cytosol | 3.1.2.2 | WP_062076015.1 | -
Fatty-acid-CoA thioesterase (dodecanoate) | Dodecanoyl-CoA (n-C12:0CoA) + H2O -> CoA + Dodecanoate (n-C12:0) + H+ | cytosol | 3.1.2.2 | WP_062076015.1 | -
Fatty-acid-CoA thioesterase (tetradecanoate) | H2O + Tetradecanoyl-CoA (n-C14:0CoA) -> CoA + H+ + Tetradecanoate (n-C14:0) | cytosol | 3.1.2.2 | WP_062076015.1 | -
Fatty-acid-CoA thioesterase (hexadecanoate) | H2O + Palmitoyl-CoA (n-C16:0CoA) -> CoA + H+ + Hexadecanoate (n-C16:0) | cytosol | 3.1.2.22 | WP_062076015.1 | -
Fatty-acid-CoA thioesterase (octadecenoate) | H2O + Octadecenoyl-CoA (n-C18:1CoA) -> CoA + H+ + Octadecenoate (n-C18:1) | cytosol | - | WP_062076015.1 | -
Fatty-acid-CoA thioesterase (hexanoate) | H2O + Hexanoyl-CoA (n-C6:0CoA) -> CoA + H+ + Hexanoate (n-C6:0) | cytosol | - | WP_062076015.1 | -
Fatty-acid-CoA thioesterase (octanoate) | H2O + Octanoyl-CoA (n-C8:0CoA) -> CoA + H+ + Octanoate (n-C8:0) | cytosol | - | WP_062076015.1 | -
Fatty-acid-CoA ligase (tetradecenoate transport via vectoral Co-A coupling) | ATP [cytosol] + CoA [cytosol] + H+ [periplasm] + Tetradecenoate (n-C14:1) [periplasm] -> AMP [cytosol] + H+ [cytosol] + Diphosphate [cytosol] + Tetradecenoyl-CoA (n-C14:1CoA) [cytosol] | several | - | - | -
Fatty-acid-CoA thioesterase (tetradecenoate) | H2O + Tetradecenoyl-CoA (n-C14:1CoA) -> CoA + H+ + Tetradecenoate (n-C14:1) | cytosol | - | WP_062076015.1 | -
Fatty-acid-CoA ligase (hexadecenoate transport via vectoral Co-A coupling) | ATP [cytosol] + CoA [cytosol] + H+ [periplasm] + Hexadecenoate (n-C16:1) [periplasm] -> AMP [cytosol] + H+ [cytosol] + Hexadecenoyl-CoA (n-C16:1CoA) [cytosol] + Diphosphate [cytosol] | several | - | - | -
Fatty-acid-CoA thioesterase (hexadecenoate) | H2O + Hexadecenoyl-CoA (n-C16:1CoA) -> CoA + H+ + Hexadecenoate (n-C16:1) | cytosol | - | WP_062076015.1 | -
Fatty-acid-CoA ligase (octadecanoate transport via vectoral Co-A coupling) | ATP [cytosol] + CoA [cytosol] + H+ [periplasm] + Octadecanoate (n-C18:0) [periplasm] -> AMP [cytosol] + H+ [cytosol] + Diphosphate [cytosol] + Stearoyl-CoA (n-C18:0CoA) [cytosol] | several | - | - | -
Fatty-acid-CoA thioesterase (octadecanoate) | H2O + Stearoyl-CoA (n-C18:0CoA) -> CoA + H+ + Octadecanoate (n-C18:0) | cytosol | 3.1.2.2 | WP_062076015.1 | -
Glucosamine-1-phosphate N-acetyltransferase | Acetyl-CoA + D-Glucosamine 1-phosphate -> N-Acetyl-D-glucosamine 1-phosphate + CoA + H+ | cytosol | 2.3.1.157 | WP_062074174.1 | -
UDP-N-acetylglucosamine diphosphorylase | N-Acetyl-D-glucosamine 1-phosphate + H+ + UTP -> Diphosphate + UDP-N-acetyl-D-glucosamine | cytosol | 2.7.7.23 | WP_062074174.1 | -
UDP-N-acetylglucosamine 1-carboxyvinyltransferase | Phosphoenolpyruvate + UDP-N-acetyl-D-glucosamine -> Phosphate + UDP-N-acetyl-3-O-(1-carboxyvinyl)-D-glucosamine | cytosol | 2.5.1.7 | WP_062075899.1 | -
UDP-N-acetylenolpyruvoylglucosamine reductase | H+ + NADPH + UDP-N-acetyl-3-O-(1-carboxyvinyl)-D-glucosamine -> NADP+ + UDP-N-acetylmuramate | cytosol | 1.3.1.98 | WP_062074620.1 | -
UDP-N-acetylmuramoyl-L-alanine synthetase | L-Alanine + ATP + UDP-N-acetylmuramate -> ADP + H+ + Phosphate + UDP-N-acetylmuramoyl-L-alanine | cytosol | 6.3.2.8 | WP_062076124.1 | -
UDP-N-acetylmuramoyl-L-alanyl-D-glutamate synthetase | ATP + D-Glutamate + UDP-N-acetylmuramoyl-L-alanine -> ADP + H+ + Phosphate + UDP-N-acetylmuramoyl-L-alanyl-D-glutamate | cytosol | 6.3.2.9 | WP_062076139.1 | -
UDP-N-acetylmuramoyl-L-alanyl-D-glutamyl-meso-2,6-diaminopimelate synthetase | Meso-2,6-Diaminoheptanedioate + ATP + UDP-N-acetylmuramoyl-L-alanyl-D-glutamate -> ADP + H+ + Phosphate + UDP-N-acetylmuramoyl-L-alanyl-D-gamma-glutamyl-meso-2,6-diaminopimelate | cytosol | 6.3.2.13 | WP_083972065.1 | -
Alpha-D-glucose cytidylyltransferase | CTP + D-Glucose 1-phosphate + H+ <-> Diphosphate + CDP-glucose | cytosol | 2.7.7.33 | WP_062074271.1 | -
CDP glucose 4 6 dehydratase | CDP-glucose -> H2O + CDP-4-dehydro-6-deoxy-D-glucose | cytosol | 4.2.1.45 | - | -
CDP 4 dehydro 6 deoxyglucose reductase | H+ + NADH + CDP-4-dehydro-6-deoxy-D-glucose -> H2O + NAD+ + CDP-4-dehydro-3-6-dideoxy-D-glucose | cytosol | - | - | -
CDP abequose synthase | H+ + NADH + CDP-4-dehydro-3-6-dideoxy-D-glucose -> NAD+ + CDP-abequose | cytosol | - | - | -
Abequosyl transferase | CDP-abequose + Undecaprenyl diphosphate galactose-rhamnose-mannose -> CDP + H+ + Undecaprenyl diphosphate galactose-rhamnose-mannose-abequose | cytosol | - | - | -
O-antigen Acetyl-Transferase | Acetyl-CoA + Undecaprenyl diphosphate galactose-rhamnose-mannose-abequose -> CoA + Undecaprenyl diphosphate galactose-rhamnose-mannose-abequose-acetyl | cytosol | - | - | -
Glucose-1-phosphate thymidylyltransferase | DTTP + D-Glucose 1-phosphate + H+ -> DTDPglucose + Diphosphate | cytosol | 2.7.7.24 | WP_062074271.1 or WP_062075434.1 or WP_083971265.1 | -
DTDPglucose 4,6-dehydratase | DTDPglucose -> DTDP-4-dehydro-6-deoxy-D-glucose + H2O | cytosol | 4.2.1.46 | WP_062074274.1 or WP_062075429.1 | -
DTDP-4-dehydrorhamnose 3,5-epimerase | DTDP-4-dehydro-6-deoxy-D-glucose -> DTDP-4-dehydro-6-deoxy-L-mannose | cytosol | 5.1.3.13 | WP_062075432.1 | -
UTP-glucose-1-phosphate uridylyltransferase (irreversible) | D-Glucose 1-phosphate + H+ + UTP -> Diphosphate + UDPglucose | cytosol | 2.7.7.9 | WP_062075219.1 | -
UDPglucose 6-dehydrogenase | H2O + 2 NAD+ + UDPglucose -> 3 H+ + 2 NADH + UDP-D-glucuronate | cytosol | 1.1.1.22 | WP_062074262.1 or WP_062074702.1 | -
Glutamine-fructose-6-phosphate transaminase | D-Fructose 6-phosphate + L-Glutamine -> D-Glucosamine 6-phosphate + L-Glutamate | cytosol | 2.6.1.16 | WP_062074567.1 or WP_062075538.1 or WP_083972113.1 | -
Phosphoglucosamine mutase | D-Glucosamine 1-phosphate <-> D-Glucosamine 6-phosphate | cytosol | 5.4.2.10 | WP_062074925.1 | -
Glutamate racemase | D-Glutamate <-> L-Glutamate | cytosol | 5.1.1.3 | WP_062075984.1 | -
Myo-inositol 1-phosphatase | H2O + 1D-myo-Inositol 1-phosphate -> Myo-Inositol + Phosphate | cytosol | 3.1.3.25 | WP_062075064.1 | -
Undecaprenyl-diphosphatase | H2O + Undecaprenyl diphosphate -> H+ + Phosphate + Undecaprenyl phosphate | cytosol | - | WP_062074769.1 | -
Undecaprenol-phosphate galactosephosphotransferase | 2 H+ + Undecaprenyl phosphate + UDPgalactose -> UMP + Undecaprenyl diphosphate galactose | cytosol | - | - | -
Rhamnosyl transferase | DTDP-L-rhamnose + Undecaprenyl diphosphate galactose -> DTDP + H+ + Undecaprenyl diphosphate galactose-rhamnose | cytosol | - | - | -
Mannosyl transferase | GDP-D-mannose + Undecaprenyl diphosphate galactose-rhamnose -> GDP + H+ + Undecaprenyl diphosphate galactose-rhamnose-mannose | cytosol | - | - | -
Undecaprenyl phosphate transport (external to cytoplasm) | Undecaprenyl phosphate [extracellular space] -> Undecaprenyl phosphate [cytosol] | several | - | - | -

Genes: WP_062074904.1, WP_062074964.1, WP_062075119.1, WP_062075945.1, WP_062075358.1, WP_083971555.1, WP_062075646.1, WP_062075901.1, WP_062076015.1, WP_062074174.1, WP_062074271.1, WP_062075434.1, WP_083971265.1, WP_062075219.1, WP_062074567.1, WP_062075538.1, WP_083972113.1, WP_062075984.1, WP_062075064.1, WP_062076121.1, WP_062074925.1, WP_062075432.1, WP_062074274.1, WP_062075429.1, WP_083972065.1, WP_062075899.1, WP_062076123.1, WP_062076139.1, WP_062076124.1, WP_062074620.1, WP_062074769.1, WP_062074262.1, WP_062074702.1, WP_062076120.1